A KEGG organism pathway
Organism: Parelusimicrobium proximum (Prokaryotes > Bacteria > Elusimicrobiota > Parelusimicrobium)
The steps and any description are KEGG's general ones. This genome's genes are matched to them by orthology.
Only part of this genome's gene assignments is listed here.

Reactions:
* dUMP => dTMP. 5,10-Methylenetetrahydrofolate + dUMP + NADPH + H+ <=> Tetrahydrofolate + dTMP + NADP+ (R06613, EC 2.1.1.148). Catalysed by thymidylate synthase (FAD): Dip518_000919.
* dCMP => dUMP. dCMP + H2O <=> dUMP + Ammonia (R01663, EC 3.5.4.12). Catalysed by dCMP deaminase: Dip518_000308.

Name of this pathway: Pyrimidine metabolism - Parelusimicrobium proximum
KEGG pathway pprx00240
Class: Metabolism > Nucleotide metabolism
